Pathway: Peroxisome - Colossoma macropomum (tambaqui)
KEGG pathway cmao04146
Organism: Colossoma macropomum (tambaqui) (Eukaryotes > Animals > Fishes > Characiformes)
Derived from the reference map by orthology, which does not show that the pathway is active here.
Class: Cellular Processes > Transport and catabolism

## Interactions and regulation (reference wiring, genes placed by orthology)
* pex1 is linked to pex6 (relation type not given).
* pex6 is linked to pex26 (relation type not given).
* pex7 is linked to pex5lb/pex5la/pex5 (relation type not given).
* pex5lb/pex5la/pex5 is linked to pex14 (relation type not given).
* pex13 is linked to pex14 (relation type not given).

## Genes
* idh2 (118801352): isocitrate dehydrogenase [NADP], mitochondrial [K00031; EC 1.1.1.42]
* idh1 (118808869): isocitrate dehydrogenase [NADP] cytoplasmic [K00031; EC 1.1.1.42]
* xdh (118803169): xanthine dehydrogenase/oxidase isoform X1 [K00106; EC 1.17.1.4, 1.17.3.2]
* acox1 (118807945): peroxisomal acyl-coenzyme A oxidase 1 isoform X1 [K00232; EC 1.3.3.6]
* acox3 (118825640): peroxisomal acyl-coenzyme A oxidase 3 [K00232; EC 1.3.3.6]
* ddo (118823290): D-aspartate oxidase isoform X1 [K00272; EC 1.4.3.1]
* 118823292: D-aspartate oxidase [K00272; EC 1.4.3.1]
* 118826894: D-amino-acid oxidase [K00273; EC 1.4.3.3]
* pipox (118801289): peroxisomal sarcosine oxidase isoform X1 [K00306; EC 1.5.3.1, 1.5.3.7]
* paox (118810430): N1-acetylpolyamine oxidase [K00308; EC 1.5.3.13]
* phyh (118812461): phytanoyl-CoA hydroxylase [K00477; EC 1.14.11.18]
* crata (118802405): carnitine O-acetyltransferase [K00624; EC 2.3.1.7]
* cratb (118812033): carnitine O-acetyltransferase [K00624; EC 2.3.1.7]
* zgc:154046 (118813327): carnitine O-acetyltransferase [K00624; EC 2.3.1.7]
* si:ch73-21k16.5 (118815172): glyceronephosphate O-acyltransferase [K00649; EC 2.3.1.42]
* gnpat (118815271): glyceronephosphate O-acyltransferase [K00649; EC 2.3.1.42]
* 118799894: bile acid-CoA:amino acid N-acyltransferase [K00659; EC 2.3.1.65, 3.1.2.27, 3.1.2.2]
* agps (118805841): alkyldihydroxyacetonephosphate synthase, peroxisomal isoform X1 [K00803; EC 2.5.1.26]
* agxtb (118804733): alanine--glyoxylate and serine--pyruvate aminotransferase b [K00830; EC 2.6.1.44, 2.6.1.45, 2.6.1.51]
* agxta (118808050): alanine--glyoxylate and serine--pyruvate aminotransferase a [K00830; EC 2.6.1.44, 2.6.1.45, 2.6.1.51]
* mvk (118827782): mevalonate kinase [K00869; EC 2.7.1.36]
* mlycd (118817755): malonyl-CoA decarboxylase, mitochondrial [K01578; EC 4.1.1.9]
* hmgcll1 (118810026): 3-hydroxy-3-methylglutaryl-CoA lyase, cytoplasmic [K01640; EC 4.1.3.4]
* hmgcl (118823673): hydroxymethylglutaryl-CoA lyase, mitochondrial [K01640; EC 4.1.3.4]
* amacr (118820110): alpha-methylacyl-CoA racemase [K01796; EC 5.1.99.4]
* acsl3b (118797025): long-chain-fatty-acid--CoA ligase 3b [K01897; EC 6.2.1.3]
* acsl3a (118798810): long-chain-fatty-acid--CoA ligase 3a [K01897; EC 6.2.1.3]
* acsl4a (118806890): long-chain-fatty-acid--CoA ligase 4 [K01897; EC 6.2.1.3]
* acsl5 (118809396): long-chain-fatty-acid--CoA ligase 5 [K01897; EC 6.2.1.3]
* acsl1b (118811408): long-chain-fatty-acid--CoA ligase 1b [K01897; EC 6.2.1.3]
* acsl2 (118813281): long-chain-fatty-acid--CoA ligase 6 [K01897; EC 6.2.1.3]
* acsl4b (118814445): long-chain-fatty-acid--CoA ligase 4b [K01897; EC 6.2.1.3]
* acsl1a (118817056): long-chain-fatty-acid--CoA ligase 1a isoform X1 [K01897; EC 6.2.1.3]
* acsl6 (118820716): long-chain-fatty-acid--CoA ligase 6 isoform X1 [K01897; EC 6.2.1.3]
* nudt13 (118809658): nucleoside diphosphate-linked moiety X motif 13 isoform X1 [K03426; EC 3.6.1.22]
* nudt12 (118813260): peroxisomal NADH pyrophosphatase NUDT12 [K03426; EC 3.6.1.22]
* cat (118811972): catalase [K03781; EC 1.11.1.6]
* sod2 (118815611): superoxide dismutase [Mn], mitochondrial [K04564; EC 1.15.1.1]
* sod1 (118824559): superoxide dismutase, Cu-Zn family [K04565; EC 1.15.1.1]
* abcd1 (118813893): ATP-binding cassette, subfamily D (ALD), member 1 [K05675; EC 7.6.2.4]
* abcd2 (118812375): ATP-binding cassette, subfamily D (ALD), member 2 [K05676; EC 7.6.2.4]
* abcd3b (118797048): ATP-binding cassette, subfamily D (ALD), member 3 [K05677; EC 7.6.2.4]
* abcd3a (118818535): ATP-binding cassette, subfamily D (ALD), member 3 [K05677; EC 7.6.2.4]
* abcd4 (118822952): ATP-binding cassette, subfamily D (ALD), member 4 [K05678; EC 7.6.2.8]
* crot (118798644): carnitine O-octanoyltransferase [K05940; EC 2.3.1.137]
* pex2 (118799067): peroxin-2 [K06664; EC 2.3.2.27, 2.3.2.36]
* acaa1 (118798607): 3-ketoacyl-CoA thiolase, peroxisomal [K07513; EC 2.3.1.16]
* ehhadh (118811897): peroxisomal bifunctional enzyme [K07514; EC 4.2.1.17, 1.1.1.35, 5.3.3.8]
* pecr (118803803): peroxisomal trans-2-enoyl-CoA reductase [K07753; EC 1.3.1.38]
* ephx2 (118823264): soluble epoxide hydrolase / lipid-phosphate phosphatase [K08726; EC 3.3.2.10, 3.1.3.76]
* scp2a (118826466): non-specific lipid-transfer protein [K08764; EC 2.3.1.176]
* dhrs4 (118826639): dehydrogenase/reductase SDR family member 4 [K11147; EC 1.1.-.-]
* prdx5 (118819803): peroxiredoxin 5 [K11187; EC 1.11.1.24]
* hao2 (118800172): (S)-2-hydroxy-acid oxidase [K11517; EC 1.1.3.15]
* hao1 (118824161): (S)-2-hydroxy-acid oxidase [K11517; EC 1.1.3.15]
* acot8 (118799914): acyl-CoA thioesterase 8 [K11992; EC 3.1.2.27]
* hacl1 (118816486): 2-hydroxyacyl-CoA lyase [K12261; EC 4.1.2.63]
* hsd17b4 (118813245): peroxisomal multifunctional enzyme type 2 [K12405; EC 1.1.1.-, 4.2.1.107, 4.2.1.119]
* decr2 (118822069): 2,4-dienoyl-CoA reductase [(3E)-enoyl-CoA-producing], peroxisomal [K13237; EC 1.3.1.124]
* eci2 (118816032): enoyl-CoA delta isomerase 2, mitochondrial [K13239; EC 5.3.3.8]
* 118804005: nitric-oxide synthase, inducible [K13241; EC 1.14.13.39]
* 118804014: nitric-oxide synthase, inducible [K13241; EC 1.14.13.39]
* pmvk (118797341): phosphomevalonate kinase [K13273; EC 2.7.4.2]
* prdx2 (118800163): peroxiredoxin 1 [K13279; EC 1.11.1.24]
* prdx1 (118825739): peroxiredoxin 1 [K13279; EC 1.11.1.24]
* gstk1 (118820409): glutathione S-transferase kappa 1 isoform X1 [K13299; EC 2.5.1.18]
* pex16 (118818032): peroxin-16 [K13335]
* pex3 (118815236): peroxin-3 [K13336]
* pex19 (118825630): peroxin-19 [K13337]
* pex1 (118805555): peroxin-1 [K13338; EC 3.6.4.-]
* pex6 (118818744): peroxin-6 [K13339; EC 3.6.4.-]
* pex26 (118812282): peroxin-26 [K13340]
* pex7 (118815774): peroxin-7 [K13341]
* pex5lb (118797001): peroxin-5 [K13342]
* pex5la (118808001): peroxin-5 [K13342]
* pex5 (118824800): peroxin-5 [K13342]
* pex14 (118821951): peroxin-14 [K13343]
* pex13 (118823739): peroxin-13 [K13344]
* pex12 (118814328): peroxin-12 [K13345]
* pex10 (118813593): peroxin-10 [K13346; EC 2.3.2.27]
* pxmp2 (118796653): peroxisomal membrane protein 2 [K13347]
* mpv17 (118815211): protein Mpv17 [K13348]
* mpv17l2 (118819494): protein Mpv17 [K13348]
* 118807499: Mpv17-like protein [K13349]
* si:ch211-120k19.1 (118813558): Mpv17-like protein [K13349]
* mpv17l (118821316): Mpv17-like protein [K13349]
* pxmp4 (118808375): peroxisomal membrane protein 4 [K13350]
* pex11a (118801396): peroxin-11A [K13351]
* pex11b (118805289): peroxin-11B [K13352]
* pex11g (118818794): peroxin-11C [K13353]
* slc25a17 (118805393): solute carrier family 25 (peroxisomal adenine nucleotide transporter), member 17 [K13354]
* slc25a17l (118821348): solute carrier family 25 (peroxisomal adenine nucleotide transporter), member 17 [K13354]
* nudt19 (118817679): acyl-coenzyme A diphosphatase NUDT19, mitochondrial [K13355; EC 3.6.1.77]
* far1 (118806633): alcohol-forming fatty acyl-CoA reductase [K13356; EC 1.2.1.84]
* si:dkey-97m3.1 (118812191): alcohol-forming fatty acyl-CoA reductase [K13356; EC 1.2.1.84]
* nudt7 (118806808): peroxisomal coenzyme A diphosphatase NUDT7 [K17879; EC 3.6.1.77]
